AGORA2 Aeromonas media ARB13: Nucleotide salvage pathway
Organism: Aeromonas media ARB13
4 reactions and 4 genes.

reaction | equation | compartment | EC | gene rule | PMID
Adenine Phosphoribosyltransferase | Adenine + 5-Phospho-alpha-D-ribose 1-diphosphate -> AMP + Diphosphate | cytosol | 2.4.2.7, 2.4.2.8 | Aeromonas_media_ARB13__.RAST.CDS.2399 | -
Guanine Phosphoribosyltransferase | Guanine + 5-Phospho-alpha-D-ribose 1-diphosphate -> GMP + Diphosphate | cytosol | 2.4.2.22, 2.4.2.7, 2.4.2.8 | Aeromonas_media_ARB13__.RAST.CDS.1244 or Aeromonas_media_ARB13__.RAST.CDS.1554 | -
Hypoxanthine Phosphoribosyltransferase (Hypoxanthine) | Hypoxanthine + 5-Phospho-alpha-D-ribose 1-diphosphate -> IMP + Diphosphate | cytosol | 2.4.2.8 | Aeromonas_media_ARB13__.RAST.CDS.1244 | -
uracil phosphoribosyltransferase | 5-Phospho-alpha-D-ribose 1-diphosphate + uracil -> Diphosphate + UMP | cytosol | 2.4.2.9 | Aeromonas_media_ARB13__.RAST.CDS.457 and unknown gene | -